gluconeogenesis III

Organism: Zea mays CML322
Source: MaizeGDB_E2P2_CML322 E2P2 pathway table (computationally predicted pathway/genome database)

Identifier: PWY66-399
Pathway class: Gluconeogenesis
Linked pathways: pyruvate -> L-alanine + 2-oxoglutarate <=> pyruvate + L-glutamate -> (S)-lactate + NAD+ <=> pyruvate + NADH + H+; D-glucopyranose 6-phosphate -> glycogen biosynthesis
Expected taxonomic range: Metazoa
Evidence in the reference record: experimental
References: PMID 11544610, 10448530

Summary (from the reference record of this pathway):
General Background

Blood glucose levels in mammals are maintained during fasting by utilization of liver glycogen stores. When this reserve is depleted, glucose must be generated from non-sugar carbon substrates in the process known as gluconeogenesis. Most of the reactions in the process are the exact reversal of glycolysis reactions. However, the three reactions of glycolysis catalyzed by glucokinase/hexokinase, phosphofructokinase and pyruvate kinase that occur with a free energy change are circumvented during gluconeogenesis by using different enzymes.

Gluconeogenesis in mammals is perfomed primarily in the liver and to a lesser extent in the kidney cortex and intestine. The pathway is considered to start with pyruvate. The liver utilizes mainly lactate (EC 1.1.1.27) and alanine (EC 2.6.1.2) as the pyruvate source [PMID 458501]. Glycerol can also function as a gluconeogenic precursor, entering the pathway at the level of dihydroxyacetone phosphate (EC 2.7.1.30 and EC 1.1.1.8).

Lactate is formed in skeletal muscle cells during anaerobic glycolysis [PMID 14960150]. It is converted to pyruvate by lactate dehydrogenase. The conversion of glucose to lactate and back to glucose is referred to as the Cori cycle [PMID 5355347, 10484349].

In humans, gluconeogenesis occurs during periods of fasting or rigorous exercise. As carbohydrates are limited under these circumstances, it is often associated with ketosis. Hepatic gluconeogenesis is tightly regulated by the opposing actions of insulin and glucagon [PMID 19450513].

About this Pathway

In mammals gluconeogenesis is initiated in the mitochondria with the carboxylation of pyruvate to form oxaloacetate. This reaction is catalyzed by pyruvate carboxylase and requires 1 molecule of ATP [PMID 13840551]. The enzyme is stimulated by high levels of acetyl coA produced by β oxidation of fatty acids and inhibited by high levels of ADP [PMID 9597748].

Most of the remaining steps of gluconeogenesis occur in the cytosol. Since oxaloacetate cannot leave the mitochondria, two enzymes, mitochondrial malate dehydrogenase and cytosolic malate dehydrogenase, form part of a shuttle to transport oxaloacetate from the mitochondria to the cytosol. Oxaloacetate is first reduced to malate in an NADH-dependent reaction catalyzed by mitochondrial malate dehydrogenase. Malate is transported into the cytosol and oxidized back to oxaloacetate by cytosolic malate dehydrogenase [PMID 6849808].

The cytosolic phosphoenolpyruvate decarboxylase decarboxylates and phosphorylates oxaloacetate to form phosphoenolpyruvate at the expense of 1 mole of GTP [PMID 6304730]. The next steps are akin to reverse glycolysis, with the exception of the rate limiting step of gluconeogenesis, the conversion of fructose-1,6-bisphosphate to fructose-6-phosphate, which is catalyzed by the gluconeogenic enzyme fructose-1,6-bisphosphatase [PMID 8387495].

The final step of gluconeogenesis occurs in the lumen of the endoplasmic reticulum, where glucose-6-phosphate is hydrolyzed to glucose by glucose-6-phosphatase [PMID 12093795]. Glucose transporters in the endoplasmic reticulum membrane then shuttle glucose into the cytoplasm [PMID 8211187]. Since many tissues (for example, skeletal muscle) lack glucose-6-phosphatase, in these tissues gluconeogenesis is utilized for the synthesis of glycogen rather than free glucose.

Reactions in order:
1. pyruvate + hydrogen carbonate + ATP => H+ + oxaloacetate + ADP + phosphate (EC 6.4.1.1; PYRUVATE-CARBOXYLASE-RXN)
   no enzyme is linked to this step in the database
2. (S)-malate + NAD+ <=> oxaloacetate + NADH + H+ (EC 1.1.1.37; MALATE-DEH-RXN)
   enzyme: (S)-malate dehydrogenase (NAD(+), oxaloacetate-forming), encoded by Zm00025ab042860, Zm00025ab047620, Zm00025ab060850, Zm00025ab076530, Zm00025ab138950, Zm00025ab160610, Zm00025ab164110, Zm00025ab186190, Zm00025ab195520, Zm00025ab200740, Zm00025ab200750, Zm00025ab230250, Zm00025ab272660, Zm00025ab281800, Zm00025ab307670, Zm00025ab315500, Zm00025ab340720, Zm00025ab357030
3. oxaloacetate + GTP <=> CO2 + phosphoenolpyruvate + GDP (EC 4.1.1.32; 4.1.1.32-RXN)
   enzyme: phosphoenolpyruvate carboxykinase (GTP), encoded by Zm00025ab011810, Zm00025ab368880, Zm00025ab413810, Zm00025ab446920
4. phosphoenolpyruvate + H2O <=> 2-phospho-D-glycerate (EC 4.2.1.11; 2PGADEHYDRAT-RXN)
   enzyme: phosphopyruvate hydratase, encoded by Zm00025ab012540, Zm00025ab012560, Zm00025ab012580, Zm00025ab027960, Zm00025ab101880, Zm00025ab142990, Zm00025ab166200, Zm00025ab281710, Zm00025ab313700, Zm00025ab323100, Zm00025ab388060, Zm00025ab392230, Zm00025ab413330, Zm00025ab451220
5. 2-phospho-D-glycerate <=> 3-phospho-D-glycerate (EC 5.4.2.11; RXN-15513)
   enzyme: phosphoglycerate mutase (2,3-diphosphoglycerate-dependent), encoded by Zm00025ab020070, Zm00025ab091650, Zm00025ab130320, Zm00025ab176590, Zm00025ab201840
6. 3-phospho-D-glycerate + ATP <=> 3-phospho-D-glyceroyl phosphate + ADP (EC 2.7.2.3; PHOSGLYPHOS-RXN)
   enzyme: phosphoglycerate kinase, encoded by Zm00025ab049060, Zm00025ab156110, Zm00025ab241970, Zm00025ab302850, Zm00025ab366060
7. H+ + 3-phospho-D-glyceroyl phosphate + NADH <=> D-glyceraldehyde 3-phosphate + phosphate + NAD+ (EC 1.2.1.12; GAPOXNPHOSPHN-RXN)
   enzyme: glyceraldehyde-3-phosphate dehydrogenase (phosphorylating), encoded by Zm00025ab083090, Zm00025ab087830, Zm00025ab123920, Zm00025ab133880, Zm00025ab161890, Zm00025ab179580, Zm00025ab191300, Zm00025ab215380, Zm00025ab242070, Zm00025ab258690, Zm00025ab267950, Zm00025ab272360, Zm00025ab441120, Zm00025ab441190, Zm00025ab441280
8. D-glyceraldehyde 3-phosphate <=> glycerone phosphate (EC 5.3.1.1; TRIOSEPISOMERIZATION-RXN)
   enzyme: triose-phosphate isomerase, encoded by Zm00025ab019240, Zm00025ab107180, Zm00025ab127880, Zm00025ab132270, Zm00025ab312760, Zm00025ab331230, Zm00025ab331900, Zm00025ab348670, Zm00025ab381690
9. glycerone phosphate + D-glyceraldehyde 3-phosphate <=> β-D-fructofuranose 1,6-bisphosphate (EC 4.1.2.13; F16ALDOLASE-RXN)
   enzyme: fructose-bisphosphate aldolase, encoded by Zm00025ab042080, Zm00025ab064250, Zm00025ab129650, Zm00025ab149470, Zm00025ab164540, Zm00025ab177990, Zm00025ab208690, Zm00025ab282200, Zm00025ab347450, Zm00025ab379070, Zm00025ab401460, Zm00025ab423710
   follows step 7
10. β-D-fructofuranose 1,6-bisphosphate + H2O => β-D-fructofuranose 6-phosphate + phosphate (EC 3.1.3.11; F16BDEPHOS-RXN; location: periplasm (sensu Gram-negative Bacteria), cytosol)
   enzyme: fructose-bisphosphatase, encoded by Zm00025ab012640, Zm00025ab152080, Zm00025ab271780, Zm00025ab361710, Zm00025ab373540, Zm00025ab404520, Zm00025ab412960
11. β-D-fructofuranose 6-phosphate <=> α-D-glucose 6-phosphate (EC 5.3.1.9; PGLUCISOM-RXN)
   enzyme: glucose-6-phosphate isomerase, encoded by Zm00025ab061000, Zm00025ab104270, Zm00025ab176640, Zm00025ab209600, Zm00025ab327550, Zm00025ab386840
12. D-glucopyranose 6-phosphate + H2O => D-glucopyranose + phosphate (EC 3.1.3.58, 3.1.3.9; RXN66-526; location: periplasm (sensu Gram-negative Bacteria))
   enzyme: sugar-terminal-phosphatase, encoded by Zm00025ab068170

Genes (96): Zm00025ab042860, Zm00025ab047620, Zm00025ab060850, Zm00025ab076530, Zm00025ab138950, Zm00025ab160610, Zm00025ab164110, Zm00025ab186190, Zm00025ab195520, Zm00025ab200740, Zm00025ab200750, Zm00025ab230250, Zm00025ab272660, Zm00025ab281800, Zm00025ab307670, Zm00025ab315500, Zm00025ab340720, Zm00025ab357030, Zm00025ab011810, Zm00025ab368880, Zm00025ab413810, Zm00025ab446920, Zm00025ab012540, Zm00025ab012560, Zm00025ab012580, Zm00025ab027960, Zm00025ab101880, Zm00025ab142990, Zm00025ab166200, Zm00025ab281710, Zm00025ab313700, Zm00025ab323100, Zm00025ab388060, Zm00025ab392230, Zm00025ab413330, Zm00025ab451220, Zm00025ab020070, Zm00025ab091650, Zm00025ab130320, Zm00025ab176590, Zm00025ab201840, Zm00025ab049060, Zm00025ab156110, Zm00025ab241970, Zm00025ab302850, Zm00025ab366060, Zm00025ab083090, Zm00025ab087830, Zm00025ab123920, Zm00025ab133880, Zm00025ab161890, Zm00025ab179580, Zm00025ab191300, Zm00025ab215380, Zm00025ab242070, Zm00025ab258690, Zm00025ab267950, Zm00025ab272360, Zm00025ab441120, Zm00025ab441190, Zm00025ab441280, Zm00025ab019240, Zm00025ab107180, Zm00025ab127880, Zm00025ab132270, Zm00025ab312760, Zm00025ab331230, Zm00025ab331900, Zm00025ab348670, Zm00025ab381690, Zm00025ab042080, Zm00025ab064250, Zm00025ab129650, Zm00025ab149470, Zm00025ab164540, Zm00025ab177990, Zm00025ab208690, Zm00025ab282200, Zm00025ab347450, Zm00025ab379070, Zm00025ab401460, Zm00025ab423710, Zm00025ab012640, Zm00025ab152080, Zm00025ab271780, Zm00025ab361710, Zm00025ab373540, Zm00025ab404520, Zm00025ab412960, Zm00025ab061000, Zm00025ab104270, Zm00025ab176640, Zm00025ab209600, Zm00025ab327550, Zm00025ab386840, Zm00025ab068170
